CDP-diacylglycerol biosynthesis in Thermacetogenium phaeum DSM 12270

Class: Phospholipid metabolism. Proteins placed by automatic annotation (unreviewed entries).

Sub-pathway: CDP-diacylglycerol from sn-glycerol 3-phosphate
Step 3 of 3: phosphatidate cytidylyltransferase (EC 2.7.7.41). Genes: cdsA (Tph_c11210, K4LEU2)
  a 1,2-diacyl-sn-glycero-3-phosphate + CTP + H(+) = a CDP-1,2-diacyl-sn-glycerol + diphosphate [RHEA:16229]
